Pentose phosphate pathway in Rhodoferax lacus

Class: Carbohydrate degradation. Proteins placed by automatic annotation (unreviewed entries).

Sub-pathway: D-ribose 5-phosphate from D-ribulose 5-phosphate (non-oxidative stage)
Step 1 of 1: ribose-5-phosphate isomerase (EC 5.3.1.6). Genes: rpiA (DIC66_00780, A0A3E1RIN4)
  aldehydo-D-ribose 5-phosphate = D-ribulose 5-phosphate [RHEA:14657]

Sub-pathway: D-glyceraldehyde 3-phosphate and beta-D-fructose 6-phosphate from D-ribose 5-phosphate and D-xylulose 5-phosphate (non-oxidative stage)
Step 2 of 3: transaldolase (EC 2.2.1.2). Genes: tal (DIC66_06340, A0A3E1RDP1)
  D-sedoheptulose 7-phosphate + D-glyceraldehyde 3-phosphate = D-erythrose 4-phosphate + beta-D-fructose 6-phosphate [RHEA:17053]

Sub-pathway: D-ribulose 5-phosphate from D-glucose 6-phosphate (oxidative stage)
Step 1 of 3: glucose-6-phosphate dehydrogenase (NADP(+)) (EC 1.1.1.49); glucose-6-phosphate dehydrogenase [NAD(P)(+)] (EC 1.1.1.363). Genes: zwf (DIC66_06335, A0A3E1RDP3), zwf (DIC66_06385, A0A3E1RDP7)
  D-glucose 6-phosphate + NADP(+) = 6-phospho-D-glucono-1,5-lactone + NADPH + H(+) [RHEA:15841]
